Nitrate reduction (assimilation) in Polaribacter atrinae

Class: Nitrogen metabolism. Proteins placed by automatic annotation (unreviewed entries).

Other members. Genes: LPB303_02980 (A0A176TGI9)
